A KEGG organism pathway
Organism: Dyella thailandensis (Prokaryotes > Bacteria > other Gammaproteobacteria > Dyella)
The steps and any description are KEGG's general ones. This genome's genes are matched to them by orthology.
Only part of this genome's gene assignments is listed here.

## Reactions
NADP+ => NADPH. 6-Phospho-D-gluconate + NADP+ <=> D-Ribulose 5-phosphate + CO2 + NADPH + H+ (R01528, EC 1.1.1.44). Catalysed by 6-phosphogluconate dehydrogenase: gndA (ACQVBX_13595).

Name of this pathway: Glutathione metabolism - Dyella thailandensis
KEGG pathway dtd00480
Class: Metabolism > Metabolism of other amino acids
